Target: Sox4
Organism: Rattus norvegicus (translated from human by orthology)
Identifier: A0A8I5ZQY6

Regulation collected from pathway and interaction resources:
Il5ra activates Sox4 [NetPath, SIGNOR; PMID 11498591]
Sdcbp (Syntenin-1) activates Sox4 [HPRD, NetPath, SIGNOR; PMID 11498591]
Ube2i (SUMO-conjugating enzyme UBC9) inhibits Sox4 [HPRD, Lit-BM-17, SPIKE, Wang; PMID 16631117]
A0A0G2JSI8 induces transcription of Sox4 [DoRothEA-A, DoRothEA-reviews, HTRIdb, DoRothEA confidence A; PMID 17721441, 20610535]
Erg induces transcription of Sox4 [TRRUST, DoRothEA confidence D; PMID 24435928]
Fosl2 induces transcription of Sox4 [ExTRI, IntAct, NTNU.Curated, DoRothEA confidence D; PMID 23482931]
Foxp3 regulates transcription of Sox4 [HTRIdb; PMID 20554955]
Jund (Transcription factor JunD) induces transcription of Sox4 [ExTRI, IntAct, NTNU.Curated, TRRUST, DoRothEA confidence A; PMID 23482931]
Kat5 induces transcription of Sox4 [GOA; PMID 26291311]
Sox4 induces transcription of Sox4 [ExTRI, NTNU.Curated; PMID 16204320]
Sox9 (Transcription factor SOX-9) induces transcription of Sox4 [Pavlidis2021; PMID 26525672]